Menaquinone biosynthesis in Nitrosophilus alvini EPR55-1

Genome GCF_015100395.1 (Campylobacterota); 6 of 12 orthologous groups present.

- MenH, 2-succinyl-6-hydroxy-2,4-cyclohexadiene-1-carboxylate synthase (COG0596; EC 4.2.99.20): EPR_RS02390 (WP_200763689.1, 261 aa), EPR_RS04415 (WP_200764065.1, 241 aa)
  5-enolpyruvoyl-6-hydroxy-2-succinyl-cyclohex-3-ene-1-carboxylate = (1R,6R)-6-hydroxy-2-succinyl-cyclohexa-2,4-diene-1-carboxylate + pyruvate
- MenE/FadK, O-succinylbenzoic acid-CoA ligase (COG0318; EC 6.2.1.26): EPR_RS02570 (WP_200763721.1, 520 aa)
  2-succinylbenzoate + ATP + CoA = 2-succinylbenzoyl-CoA + AMP + diphosphate
- FadM, 1,4-dihydroxy-2-naphthoyl-CoA hydrolase (COG0824; EC 3.1.2.28): EPR_RS04250 (WP_200764034.1, 126 aa)
  1,4-dihydroxy-2-naphthoyl-CoA + H2O = 1,4-dihydroxy-2-naphthoate + CoA + H(+)
- MqnA, Chorismate dehydratase (COG1427; EC 4.2.1.151): EPR_RS08520 (WP_200762800.1, 215 aa)
  chorismate = 3-[(1-carboxyvinyl)-oxy]benzoate + H2O
- MtnN, Futalosine hydrolase (COG0775; EC 3.2.2.26): EPR_RS00205 (WP_200762952.1, 187 aa), EPR_RS05315 (WP_200762220.1, 185 aa), EPR_RS06430 (WP_200762425.1, 229 aa)
  futalosine + H2O = dehypoxanthine futalosine + hypoxanthine
- MqnD, 1,4-dihydroxy-6-naphtoate synthase (COG2107; EC 4.1.-.-): EPR_RS08635 (WP_200762823.1, 287 aa)
Not found in this genome: MenF (COG1169), MenD (COG1165), MenC (COG1441), MenB (COG0447), MenA (COG1575), Add (COG1816)
